DUMP biosynthesis in Sphingomonas crocodyli

Class: Pyrimidine metabolism. Proteins placed by automatic annotation (unreviewed entries).

Sub-pathway: dUMP from dCTP (dUTP route)
Step 1 of 2: dCTP deaminase (EC 3.5.4.13). Genes: dcd (EOD43_08445, A0A437M8I0)
  dCTP + H2O + H(+) = dUTP + NH4(+) [RHEA:22680]
Step 2 of 2: dUTP diphosphatase (EC 3.6.1.23). Genes: dut (EOD43_08670, A0A437M8D2)
  dUTP + H2O = dUMP + diphosphate + H(+) [RHEA:10248]
